Fatty acid biosynthesis in Uncinocarpus reesii 1704

Class: Lipid metabolism. Proteins placed by automatic annotation (unreviewed entries).

Member: very-long-chain (3R)-3-hydroxyacyl-CoA dehydratase (EC 4.2.1.134). Genes: UREG_03318 (C4JQH3)
  a very-long-chain (3R)-3-hydroxyacyl-CoA = a very-long-chain (2E)-enoyl-CoA + H2O [RHEA:45812]
Member: very-long-chain 3-oxoacyl-CoA reductase (EC 1.1.1.330). Genes: UREG_02440 (C4JG42)
  a very-long-chain (3R)-3-hydroxyacyl-CoA + NADP(+) = a very-long-chain 3-oxoacyl-CoA + NADPH + H(+) [RHEA:48680]
